Fatty acid beta-oxidation in Brevibacillus laterosporus LMG 15441

Class: Lipid metabolism. Proteins placed by automatic annotation (unreviewed entries).

Member: 3-hydroxyacyl-CoA dehydrogenase (EC 1.1.1.35). Genes: BRLA_c042030 (A0A075RB71)
  a (3S)-3-hydroxyacyl-CoA + NAD(+) = a 3-oxoacyl-CoA + NADH + H(+) [RHEA:22432]
